Organism: Orenia marismortui. Proteins placed by automatic annotation (unreviewed entries).

Member: thymidylate synthase (FAD) (EC 2.1.1.148). Genes: thyX (C7959_11858, A0A4R8GW49)
  dUMP + (6R)-5,10-methylene-5,6,7,8-tetrahydrofolate + NADPH + H(+) = dTMP + (6S)-5,6,7,8-tetrahydrofolate + NADP(+) [RHEA:29043]

Pathway: dTTP biosynthesis (pyrimidine metabolism) in Orenia marismortui.
